# Folate biosynthesis - Halosimplex pelagicum
KEGG pathway hpel00790
Organism: Halosimplex pelagicum (Prokaryotes > Archaea > Methanobacteriota > Halosimplex)
Genes are placed on KEGG's reference pathway by orthology. The organism may not use every step.
Class: Metabolism > Metabolism of cofactors and vitamins

[Molybdenum cofactor biosynthesis, GTP => molybdenum cofactor (module M00880, partly present)]
1) GTP => (8S)-3',8-Cyclo-7,8-dihydroguanosine 5'-triphosphate. GTP + S-Adenosyl-L-methionine + Reduced acceptor <=> (8S)-3',8-Cyclo-7,8-dihydroguanosine 5'-triphosphate + 5'-Deoxyadenosine + L-Methionine + Acceptor (R09394, EC 4.1.99.22). Catalysed by GTP 3',8-cyclase: moaA (HZS54_23150).
2) (8S)-3',8-Cyclo-7,8-dihydroguanosine 5'-triphosphate => Precursor Z. (8S)-3',8-Cyclo-7,8-dihydroguanosine 5'-triphosphate + H2O <=> Precursor Z + Diphosphate (R11372, EC 4.6.1.17). Catalysed by cyclic pyranopterin monophosphate synthase: moaC (HZS54_15065).
3) Precursor Z => Molybdopterin. Precursor Z + 2 Thiocarboxy-[sulfur-carrier protein] <=> Molybdopterin + 2 Sulfur-carrier protein (R09395, EC 2.8.1.12). Catalysed by molybdopterin synthase catalytic subunit: HZS54_15685.
4) Molybdopterin => Adenylated molybdopterin. Reaction R09726. No gene is listed for this step.
5) Adenylated molybdopterin => Molybdoenzyme molybdenum cofactor. Adenylated molybdopterin + Molybdate <=> Molybdoenzyme molybdenum cofactor + AMP + H2O (R09735, EC 2.10.1.1). Catalysed by molybdopterin molybdotransferase: HZS54_15670, HZS54_21825, HZS54_21830.

[Further reactions]
- 7,8-Dihydroneopterin => 6-(Hydroxymethyl)-7,8-dihydropterin. 7,8-Dihydroneopterin <=> Glycolaldehyde + 6-(Hydroxymethyl)-7,8-dihydropterin (R03504, EC 4.1.2.25). Catalysed by dihydroneopterin aldolase: HZS54_00355.
- 6-(Hydroxymethyl)-7,8-dihydropterin => 6-Hydroxymethyl-7,8-dihydropterin diphosphate. ATP + 6-(Hydroxymethyl)-7,8-dihydropterin <=> AMP + 6-Hydroxymethyl-7,8-dihydropterin diphosphate (R03503, EC 2.7.6.3). Catalysed by 2-amino-4-hydroxy-6-hydroxymethyldihydropteridine diphosphokinase: HZS54_00760.
- 6-(Hydroxymethyl)-7,8-dihydropterin => Dihydropteroate. 6-(Hydroxymethyl)-7,8-dihydropterin + 4-Aminobenzoate <=> Dihydropteroate + H2O (R03066, EC 2.5.1.15). Catalysed by dihydropteroate synthase: folP (HZS54_00765); dihydrofolate synthase / dihydropteroate synthase: folP (HZS54_09285).
- 6-Hydroxymethyl-7,8-dihydropterin diphosphate => Dihydropteroate. 6-Hydroxymethyl-7,8-dihydropterin diphosphate + 4-Aminobenzoate <=> Diphosphate + Dihydropteroate (R03067, EC 2.5.1.15). Catalysed by dihydropteroate synthase: folP; dihydrofolate synthase / dihydropteroate synthase: folP.
- Dihydropteroate => Dihydrofolate. ATP + Dihydropteroate + L-Glutamate <=> ADP + Orthophosphate + Dihydrofolate (R02237, EC 6.3.2.12). Catalysed by dihydrofolate synthase / dihydropteroate synthase: folP.
- Dihydrofolate <=> Tetrahydrofolate. Tetrahydrofolate + NAD+ <=> Dihydrofolate + NADH + H+ (R00936, EC 1.5.1.3). Catalysed by dihydrofolate reductase: HZS54_02895, HZS54_03995, HZS54_11970.
- Dihydrofolate <=> Tetrahydrofolate. Tetrahydrofolate + NADP+ <=> Dihydrofolate + NADPH + H+ (R00939, EC 1.5.1.3). Catalysed by dihydrofolate reductase: HZS54_02895, HZS54_03995, HZS54_11970.
- 7,8-Dihydroneopterin 3'-triphosphate => 6-Carboxy-5,6,7,8-tetrahydropterin. 7,8-Dihydroneopterin 3'-triphosphate + H2O <=> 6-Carboxy-5,6,7,8-tetrahydropterin + Acetaldehyde + Triphosphate (R09959, EC 4.1.2.50). Catalysed by 6-pyruvoyltetrahydropterin/6-carboxytetrahydropterin synthase: HZS54_24110.
- 6-Carboxy-5,6,7,8-tetrahydropterin => 7-Carboxy-7-carbaguanine. 6-Carboxy-5,6,7,8-tetrahydropterin <=> 7-Carboxy-7-carbaguanine + Ammonia (R10002, EC 4.3.99.3). Catalysed by 7-carboxy-7-deazaguanine synthase: HZS54_24105.
- 7-Carboxy-7-carbaguanine => 7-Cyano-7-carbaguanine. 2 ATP + Ammonia + 7-Carboxy-7-carbaguanine <=> 2 AMP + 2 Diphosphate + 7-Cyano-7-carbaguanine (R09978, EC 6.3.4.20). Catalysed by 7-cyano-7-deazaguanine synthase: queC (HZS54_24100).
- 7,8-Dihydroneopterin 3'-triphosphate => 6-Pyruvoyltetrahydropterin. 7,8-Dihydroneopterin 3'-triphosphate <=> 6-Pyruvoyltetrahydropterin + Triphosphate (R04286, EC 4.2.3.12). Catalysed by 6-pyruvoyltetrahydropterin/6-carboxytetrahydropterin synthase: HZS54_24110.
- GTP => 7,8-Dihydroneopterin 2',3'-cyclic phosphate. GTP + H2O <=> 7,8-Dihydroneopterin 2',3'-cyclic phosphate + Formate + Diphosphate (R10348, EC 3.5.4.39). Catalysed by GTP cyclohydrolase IV: HZS54_22605.
- Dihydrofolate <=> Folate. Dihydrofolate + NAD+ <=> Folate + NADH + H+ (R02235, EC 1.5.1.3). Catalysed by dihydrofolate reductase: HZS54_02895, HZS54_03995, HZS54_11970.
- Folate => Tetrahydrofolate. Tetrahydrofolate + 2 NAD+ <=> Folate + 2 NADH + 2 H+ (R00937, EC 1.5.1.3). Catalysed by dihydrofolate reductase: HZS54_02895, HZS54_03995, HZS54_11970.
- Folate => Tetrahydrofolate. Tetrahydrofolate + 2 NADP+ <=> Folate + 2 NADPH + 2 H+ (R00940, EC 1.5.1.3). Catalysed by dihydrofolate reductase: HZS54_02895, HZS54_03995, HZS54_11970.
- Dihydrofolate <=> Folate. Dihydrofolate + NADP+ <=> Folate + NADPH + H+ (R02236, EC 1.5.1.3). Catalysed by dihydrofolate reductase: HZS54_02895, HZS54_03995, HZS54_11970.
- 4a-Hydroxytetrahydrobiopterin => Dihydrobiopterin. 4a-Hydroxytetrahydrobiopterin <=> Dihydrobiopterin + H2O (R04734, EC 4.2.1.96). Catalysed by 4a-hydroxytetrahydrobiopterin dehydratase: HZS54_21895.
- 7,8-Dihydrobiopterin => Tetrahydrobiopterin. Tetrahydrobiopterin + NADP+ <=> 7,8-Dihydrobiopterin + NADPH + H+ (R11765, EC 1.5.1.3). Catalysed by dihydrofolate reductase: HZS54_02895, HZS54_03995, HZS54_11970.
- Molybdoenzyme molybdenum cofactor => Guanylyl molybdenum cofactor. Molybdoenzyme molybdenum cofactor + GTP <=> Guanylyl molybdenum cofactor + Diphosphate (R11581, EC 2.7.7.77). Catalysed by molybdenum cofactor guanylyltransferase: HZS54_01855, HZS54_15690.
- 5-Phospho-alpha-D-ribose 1-diphosphate + 4-Hydroxybenzoate => 4-(beta-D-Ribofuranosyl)phenol 5'-phosphate. 5-Phospho-alpha-D-ribose 1-diphosphate + 4-Hydroxybenzoate <=> 4-(beta-D-Ribofuranosyl)phenol 5'-phosphate + CO2 + Diphosphate (R11102, EC 2.4.2.54). Catalysed by beta-ribofuranosylaminobenzene 5'-phosphate synthase: HZS54_23815.
